Exchange and demand reactions in Balneola vulgaris DSM 17893
Subsystem of EMBL GEMs Balneola vulgaris DSM 17893, a genome-scale metabolic model of Balneola vulgaris DSM 17893. It holds 108 reactions.

Boundary reactions, extracellular space, both ways: D-Glucose; H2O; H+; 2-Oxobutanoate; 2-Phosphoglycolate; L-Leucine; 3-Methylbutanoic acid; 4-Aminobenzoate; L-Alanine; Chloride; 5-Methylthio-D-ribose; L Arabinitol; Acetoacetate; Acetaldehyde; Acetate; Choline; Phosphate; Ammonium; L-Malate; D-Alanyl-D-alanine; L-Asparagine; L-Cysteine; D-Alanine; L-Glutamine; Glycine; Fe3+; L-Aspartate; L-Phenylalanine; Arsenite; Arsenate; Potassium; L-Proline; Methanol; Butanol; Butyrate (n-C4:0); Calcium; Cellulose (n=4 repeating units); Citrate; Magnesium; Mn2+; Co2+; Zinc; Succinate; Formate; Oxalate; CO2; Cu2+; O2; L-Glutamate; Cytidine; Deoxycytidine; D-Serine; Celluose (n=500 repeating units, beta-1,4 glc); D-Galacturonate; Ethanol; H2; Fe2+; Folate; D-Fructose; Sn-Glycero-3-phosphoethanolamine; Galactitol; Reduced glutathione; D-Gluconate; D-Glucuronate; Beta-1,3/1,4-glucan (Barley, n=1500, Glc beta1->3,4 Glc); Beta-1,3/1,4-glucan (Barley, n=6, Glc beta1->3,4 Glc); Beta-1,3/1,4-glucan (Barley, n=4, Glc beta1->3,4 Glc); D-Glyceraldehyde; Glycine betaine; Glycerol; Guanine; Hydrogen sulfide; Protoheme; Hexanesulfonate; 4-Hydroxyphenylacetate; Hypoxanthine; Taurine; Isobutyrate; Indole 3 acetaldehyde; L-Isoleucine; Myo-Inositol; L-alanine-D-glutamate; L-alanine-L-glutamate; L-Lactate; D-Mannose 1-phosphate; Undecaprenyl diphosphate; NMN; Nitrite; Nitrate; Uridine; Undecaprenyl diphosphate galactose-rhamnose-mannose-abequose-acetyl; Phthiocerol dimycocerosate A (Mtb); (R)-Pantothenate; Propionate (n-C3:0); Pyruvate; Sulfate; L-Valine; Spermidine; Urea; Sulfur; Thiamin; Thymidine; Trimethylamine; Trimethylamine N-oxide; Toluene; Undecaprenyl phosphate.
Boundary reactions, cytosol, leaves the system: 5'-deoxyribose; Lipoate (protein bound).